Hydrogen sulfide biosynthesis in Faucicola atlantae

Class: Sulfur metabolism. Proteins placed by automatic annotation (unreviewed entries).

Sub-pathway: sulfite from sulfate
Step 1 of 3: sulfate adenylyltransferase (EC 2.7.7.4). Genes: sat (A9306_04310, A0A1B8QKJ1)
  sulfate + ATP + H(+) = adenosine 5'-phosphosulfate + diphosphate [RHEA:18133]
